A KEGG organism pathway
Organism: Conger conger (European conger) (Eukaryotes > Animals > Fishes > other Teleostei)
Derived from the reference map by orthology, which does not show that the pathway is active here.

## Reactions
  3-Methyl-2-oxobutanoic acid => L-Valine. L-Valine + 2-Oxoglutarate <=> 3-Methyl-2-oxobutanoic acid + L-Glutamate (R01214, EC 2.6.1.42). Catalysed by branched-chain amino acid aminotransferase: 133114842, bcat2 (133115527), bcat1 (133134605).
  (S)-3-Methyl-2-oxopentanoic acid => L-Isoleucine. L-Isoleucine + 2-Oxoglutarate <=> (S)-3-Methyl-2-oxopentanoic acid + L-Glutamate (R02199, EC 2.6.1.42). Catalysed by branched-chain amino acid aminotransferase: 133114842, bcat2, bcat1.
  L-Threonine => 2-Oxobutanoate. L-Threonine <=> 2-Oxobutanoate + Ammonia (R00996, EC 4.3.1.19). Catalysed by threonine dehydratase: 133117904; L-serine/L-threonine ammonia-lyase: 133139964, sdsl (133142400).
  L-Leucine <=> 4-Methyl-2-oxopentanoate. L-Leucine + 2-Oxoglutarate <=> 4-Methyl-2-oxopentanoate + L-Glutamate (R01090, EC 2.6.1.42). Catalysed by branched-chain amino acid aminotransferase: 133114842, bcat2, bcat1.

The pathway described above: Valine, leucine and isoleucine biosynthesis - Conger conger (European conger)
KEGG pathway ccog00290
Class: Metabolism > Amino acid metabolism
